MapMan bin: Amino acid metabolism > degradation > gamma-aminobutyrate (GABA) > gamma-hydroxybutyrate formation
Species: Setaria italica
Database: MapMan bin assignment (PLAZA 5.0)
Identifier: 4.2.2.3
Parent bin: Amino acid metabolism > degradation > gamma-aminobutyrate (GABA)
Child terms with annotated genes: Amino acid metabolism > degradation > gamma-aminobutyrate (GABA) > gamma-hydroxybutyrate formation > bifunctional gamma-hydroxybutyrate dehydrogenase and glyoxylate reductase (2)

Amino acid metabolism > degradation > gamma-aminobutyrate (GABA) > gamma-hydroxybutyrate formation > bifunctional gamma-hydroxybutyrate dehydrogenase and glyoxylate reductase (2):
- Seita.1G198600
- Seita.5G207800
